Organism: Gossypium hirsutum
Source: MapMan bin assignment (PLAZA 5.0)

Genes assigned to this bin (4):
Gohir.A04G086800, Gohir.A11G328500, Gohir.D04G127100, Gohir.D11G347400

MapMan bin: Photosynthesis > calvin cycle > fructose-1,6-bisphosphatase
Identifier: 1.2.6
Parent bin: Photosynthesis > calvin cycle
